Triacylglycerol biosynthesis in Geodermatophilus saharensis

Class: Glycerolipid metabolism. Proteins placed by automatic annotation (unreviewed entries).

Member: diacylglycerol O-acyltransferase (EC 2.3.1.20). Genes: SAMN04488107_0485 (A0A239A1M3), SAMN04488107_0591 (A0A239A795), SAMN04488107_1363 (A0A239BRH9), SAMN04488107_1952 (A0A239D2W2)
  an acyl-CoA + a 1,2-diacyl-sn-glycerol = a triacyl-sn-glycerol + CoA [RHEA:10868]
Member: diacylglycerol O-acyltransferase (EC 2.3.1.20); 1-acylglycerol-3-phosphate O-acyltransferase (EC 2.3.1.51). Genes: SAMN04488107_1366 (A0A239BPS2)
  an acyl-CoA + a 1,2-diacyl-sn-glycerol = a triacyl-sn-glycerol + CoA [RHEA:10868]
  a 1-acyl-sn-glycero-3-phosphate + an acyl-CoA = a 1,2-diacyl-sn-glycero-3-phosphate + CoA [RHEA:19709]
